Iron-sulfur cluster biosynthesis in Pedobacter lusitanus

Class: Cofactor biosynthesis. Proteins placed by automatic annotation (unreviewed entries).

Member: cysteine desulfurase (EC 2.8.1.7). Genes: iscS (TH53_20250, A0A0D0GHA1)
  (sulfur carrier)-H + L-cysteine = (sulfur carrier)-SH + L-alanine [RHEA:43892]
